Cardiolipin biosynthesis

Organism: Daucus carota
Source: Plant Reactome R-DCA-1119260; GO: cardiolipin biosynthetic process (GO:0032049)

Inferred computationally, by protein orthology, from the curated rice pathway; names of forms and residue numbers follow that pathway's proteins.

Parent pathway: Fatty acid and lipid metabolism

Steps, following the curated links (steps without a link are placed after those that make their inputs):

Step 1: CDP-DAG synthesis
Equation: CTP [cytosol] + PA [cytosol] => CDP-DAG [endoplasmic reticulum membrane] + PPi [cytosol]
Enzyme or catalyst: Homologues of phosphatidate cytidylyltransferase [endoplasmic reticulum membrane], phosphatidate cytidylyltransferase activity (EC 2.7.7.41)
Where:
  PA = phosphatidate(2-)
  CDP-DAG = CDP-diacylglycerol(2-)
  Homologues of phosphatidate cytidylyltransferase = any of LOC108200101, LOC108208949, DCAR_022588
Follows, from another pathway: Synthesis of phosphatidic acid (in Phospholipid biosynthesis I)
Leads to: step 2
Leads on, in another pathway, to: Synthesis of phosphatidylserine (in Phospholipid biosynthesis I)

Step 2: CDP-diacylglycerol+glycerol-3-phosphate-->phosphatidylglycerol phosphate+CMP
Equation: CDP-DAG [mitochondrial inner membrane] + G3P [mitochondrial matrix] => CMP [mitochondrial matrix] + Phosphatidylglycerol phosphate [mitochondrial inner membrane]
Enzyme or catalyst: LOC108197723 [mitochondrial inner membrane], CDP-diacylglycerol-glycerol-3-phosphate 3-phosphatidyltransferase activity (EC 2.7.8.5)
Where:
  G3P = sn-glycerol 3-phosphate(2-)
  CMP = cytidine 5'-monophosphate(2-)

Step 3: phosphatidyl-glycerol+CDP-diacylglycerol-->Cardiolipin+CMP
Equation: L-1-phosphatidyl-glycerol [mitochondrial inner membrane] + CDP-DAG [mitochondrial inner membrane] => cardiolipin [mitochondrial inner membrane] + CMP [mitochondrial matrix]
Enzyme or catalyst: Homologues of cardiolipin synthase [mitochondrial inner membrane], cardiolipin synthase activity (EC 2.7.8)
Where:
  L-1-phosphatidyl-glycerol = an L-1-phosphatidyl-glycerol
  Homologues of cardiolipin synthase = any of LOC108197437, LOC108216009

Genes (6): DCAR_022588, LOC108197437, LOC108197723, LOC108200101, LOC108208949, LOC108216009